Glycerophospholipid metabolism in Legionella beliardensis

Class: Membrane lipid metabolism. Proteins placed by automatic annotation (unreviewed entries).

Member: glycerol-3-phosphate dehydrogenase [NAD(P)(+)] (EC 1.1.1.94); glycerol-3-phosphate dehydrogenase (NAD(+)) (EC 1.1.1.8). Genes: gpsA (NCTC13315_02161, A0A378I376)
  sn-glycerol 3-phosphate + NAD(+) = dihydroxyacetone phosphate + NADH + H(+) [RHEA:11092]
  sn-glycerol 3-phosphate + NADP(+) = dihydroxyacetone phosphate + NADPH + H(+) [RHEA:11096]
